L-homocysteine biosynthesis in Acidithiobacillus ferridurans

Class: Amino-acid biosynthesis. Proteins placed by automatic annotation (unreviewed entries).

Sub-pathway: L-homocysteine from S-adenosyl-L-homocysteine
Step 1 of 1: adenosylhomocysteinase (EC 3.13.2.1). Genes: ahcY (AFERRID_17620, A0A2Z6ILT5)
  S-adenosyl-L-homocysteine + H2O = L-homocysteine + adenosine [RHEA:21708]
